Pathway: Novobiocin biosynthesis - Brasilonema sennae
KEGG pathway bsen00401
Organism: Brasilonema sennae (Prokaryotes > Bacteria > Cyanobacteriota > Brasilonema)
Genes are placed on KEGG's reference pathway by orthology. The organism may not use every step.
Only part of this genome's gene assignments is listed here.
Class: Metabolism > Biosynthesis of other secondary metabolites

## Reactions
* L-Tyrosine <=> 3-(4-Hydroxyphenyl)pyruvate. L-Tyrosine + 2-Oxoglutarate <=> 3-(4-Hydroxyphenyl)pyruvate + L-Glutamate (R00734, EC 2.6.1.9). Catalysed by histidinol-phosphate aminotransferase: hisC (DP114_12360).
